Organism: Methanohalophilus euhalobius. Proteins placed by automatic annotation (unreviewed entries).

Sub-pathway: chorismate from D-erythrose 4-phosphate and phosphoenolpyruvate
Step 3 of 7: 3-dehydroquinate dehydratase (EC 4.2.1.10). Genes: aroD (SAMN06295989_10548, A0A285FXT4)
  3-dehydroquinate = 3-dehydroshikimate + H2O [RHEA:21096]
Step 4 of 7: shikimate dehydrogenase (NADP(+)) (EC 1.1.1.25). Genes: aroE (SAMN06295989_10549, A0A285FZ80)
  shikimate + NADP(+) = 3-dehydroshikimate + NADPH + H(+) [RHEA:17737]
Step 5 of 7: shikimate kinase (EC 2.7.1.71). Genes: aroK (SAMN06295989_101286, A0A285ENG4)
  shikimate + ATP = 3-phosphoshikimate + ADP + H(+) [RHEA:13121]
Step 6 of 7: 3-phosphoshikimate 1-carboxyvinyltransferase (EC 2.5.1.19). Genes: aroA (SAMN06295989_10441, A0A285FW61)
  3-phosphoshikimate + phosphoenolpyruvate = 5-O-(1-carboxyvinyl)-3-phosphoshikimate + phosphate [RHEA:21256]
Step 7 of 7: chorismate synthase (EC 4.2.3.5). Genes: aroC (SAMN06295989_102196, A0A285EXP6)
  5-O-(1-carboxyvinyl)-3-phosphoshikimate = chorismate + phosphate [RHEA:21020]

Pathway: chorismate biosynthesis (metabolic intermediate biosynthesis) in Methanohalophilus euhalobius.
